Pathway: Arginine and proline metabolism - Mucilaginibacter mali
KEGG pathway mmab00330
Organism: Mucilaginibacter mali (Prokaryotes > Bacteria > Bacteroidota > Mucilaginibacter)
Genes are placed on KEGG's reference pathway by orthology. The organism may not use every step.
Class: Metabolism > Amino acid metabolism

## Proline biosynthesis, glutamate => proline (module M00015, complete in this genome)
Step 1: L-Glutamate => L-Glutamyl 5-phosphate. ATP + L-Glutamate <=> ADP + L-Glutamyl 5-phosphate (R00239, EC 2.7.2.11). Catalysed by glutamate 5-kinase: proB (HQ865_23170).
Step 2: L-Glutamyl 5-phosphate => L-Glutamate 5-semialdehyde. L-Glutamate 5-semialdehyde + Orthophosphate + NADP+ <=> L-Glutamyl 5-phosphate + NADPH + H+ (R03313, EC 1.2.1.41). Catalysed by glutamate-5-semialdehyde dehydrogenase: HQ865_23175.
Step 3: L-Glutamate 5-semialdehyde <=> (S)-1-Pyrroline-5-carboxylate. L-Glutamate 5-semialdehyde <=> (S)-1-Pyrroline-5-carboxylate + H2O (R03314). Non-enzymatic.
Step 4: (S)-1-Pyrroline-5-carboxylate <=> L-Proline. L-Proline + NADP+ <=> (S)-1-Pyrroline-5-carboxylate + NADPH + H+ (R01251, EC 1.5.1.2). Catalysed by pyrroline-5-carboxylate reductase: proC (HQ865_10320).

## Proline degradation, proline => glutamate (module M00970, complete in this genome)
Step 1: L-Proline => (S)-1-Pyrroline-5-carboxylate. L-Proline + Quinone <=> (S)-1-Pyrroline-5-carboxylate + Hydroquinone (R01253, EC 1.5.5.2). Catalysed by proline dehydrogenase: HQ865_03320.
Step 2: (S)-1-Pyrroline-5-carboxylate <=> L-Glutamate 5-semialdehyde. L-Glutamate 5-semialdehyde <=> (S)-1-Pyrroline-5-carboxylate + H2O (R03314). Non-enzymatic.
Step 3: L-Glutamate 5-semialdehyde => L-Glutamate. L-Glutamate 5-semialdehyde + NADP+ + H2O <=> L-Glutamate + NADPH + H+ (R13148, EC 1.2.1.88). Catalysed by 1-pyrroline-5-carboxylate dehydrogenase: pruA (HQ865_04525).

## Further reactions
* L-Arginine => Agmatine. L-Arginine <=> Agmatine + CO2 (R00566, EC 4.1.1.19). Catalysed by arginine decarboxylase: HQ865_14180.
* N-Acetylputrescine => N4-Acetylaminobutanal. N-Acetylputrescine + H2O + Oxygen <=> N4-Acetylaminobutanal + Ammonia + Hydrogen peroxide (R04025, EC 1.4.3.4). Catalysed by monoamine oxidase: HQ865_09585.
* (S)-1-Pyrroline-5-carboxylate <=> L-Proline. L-Proline + NAD+ <=> (S)-1-Pyrroline-5-carboxylate + NADH + H+ (R01248, EC 1.5.1.2). Catalysed by pyrroline-5-carboxylate reductase: proC.
* Agmatine => N-Carbamoylputrescine. Agmatine + H2O <=> N-Carbamoylputrescine + Ammonia (R01416, EC 3.5.3.12). Catalysed by agmatine deiminase: HQ865_16370.
* N-Carbamoylputrescine => Putrescine. N-Carbamoylputrescine + H2O <=> Putrescine + CO2 + Ammonia (R01152, EC 3.5.1.53). Catalysed by N-carbamoylputrescine amidase: HQ865_16375.
* L-Glutamate 5-semialdehyde => L-Glutamate. L-Glutamate 5-semialdehyde + NAD+ + H2O <=> L-Glutamate + NADH + H+ (R00245, EC 1.2.1.88). Catalysed by 1-pyrroline-5-carboxylate dehydrogenase: pruA.
* (S)-1-Pyrroline-5-carboxylate => L-Glutamate. (S)-1-Pyrroline-5-carboxylate + NAD+ + 2 H2O <=> L-Glutamate + NADH + H+ (R00707, EC 1.2.1.88). Catalysed by 1-pyrroline-5-carboxylate dehydrogenase: pruA.
* L-1-Pyrroline-3-hydroxy-5-carboxylate => Hydroxyproline. Hydroxyproline + NAD+ <=> L-1-Pyrroline-3-hydroxy-5-carboxylate + NADH + H+ (R03291, EC 1.5.1.2). Catalysed by pyrroline-5-carboxylate reductase: proC.
* L-1-Pyrroline-3-hydroxy-5-carboxylate => Hydroxyproline. Hydroxyproline + NADP+ <=> L-1-Pyrroline-3-hydroxy-5-carboxylate + NADPH + H+ (R03293, EC 1.5.1.2). Catalysed by pyrroline-5-carboxylate reductase: proC.
* L-4-Hydroxyglutamate semialdehyde => L-erythro-4-Hydroxyglutamate. L-erythro-4-Hydroxyglutamate + NADH + H+ <=> L-4-Hydroxyglutamate semialdehyde + NAD+ + H2O (R05051, EC 1.2.1.88). Catalysed by 1-pyrroline-5-carboxylate dehydrogenase: pruA.
* L-erythro-4-Hydroxyglutamate => (4R)-4-Hydroxy-2-oxoglutarate. L-erythro-4-Hydroxyglutamate + 2-Oxoglutarate <=> (4R)-4-Hydroxy-2-oxoglutarate + L-Glutamate (R05052, EC 2.6.1.1). Catalysed by aspartate aminotransferase: HQ865_04740, HQ865_10770, HQ865_16410.
* L-1-Pyrroline-3-hydroxy-5-carboxylate => L-erythro-4-Hydroxyglutamate. L-1-Pyrroline-3-hydroxy-5-carboxylate + NAD+ + 2 H2O <=> L-erythro-4-Hydroxyglutamate + NADH + H+ (R04444, EC 1.2.1.88). Catalysed by 1-pyrroline-5-carboxylate dehydrogenase: pruA.
* L-1-Pyrroline-3-hydroxy-5-carboxylate => L-erythro-4-Hydroxyglutamate. L-1-Pyrroline-3-hydroxy-5-carboxylate + NADP+ + 2 H2O <=> L-erythro-4-Hydroxyglutamate + NADPH + H+ (R04445, EC 1.2.1.88). Catalysed by 1-pyrroline-5-carboxylate dehydrogenase: pruA.
* Peptide => L-Proline. Peptide + H2O <=> L-Proline + Peptide (R00135, EC 3.4.11.5). Catalysed by proline iminopeptidase: HQ865_10300, HQ865_19405.

## Compounds on the reference map, across all species
Peptide; S-Adenosyl-L-methionine; Pyruvate; L-Glutamate; Glyoxylate; L-Arginine; L-Ornithine; Urea; Putrescine; L-Proline; Agmatine; Sarcosine; p-Coumaroyl-CoA; Creatine; Spermidine; 4-Aminobutanoate; Feruloyl-CoA; 5-Aminopentanoate; N-Carbamoylputrescine; L-Aspartate 4-semialdehyde; Nitric oxide; 4-Aminobutyraldehyde; Guanidinoacetate; Spermine; D-Proline; Creatinine; Homocarnosine; 1,3-Diaminopropane; 4-Guanidinobutanoate; N-Carbamoylsarcosine; 5-Amino-2-oxopentanoic acid; S-Adenosylmethioninamine; Hydroxyproline; L-Glutamate 5-semialdehyde; N-Acetyl-L-glutamate 5-semialdehyde; Nopaline; Phosphocreatine; N-Methylhydantoin; 4-Guanidinobutanal; N-Acetylputrescine; 4-Acetamidobutanoate; 4-Guanidinobutanamide; Phosphoguanidinoacetate; L-Glutamyl 5-phosphate; N2-Succinyl-L-arginine; Norspermidine; N2-Succinyl-L-ornithine; 1-Pyrroline-2-carboxylate; 5-Guanidino-2-oxopentanoate; (S)-1-Pyrroline-5-carboxylate; Octopine; L-1-Pyrroline-3-hydroxy-5-carboxylate; trans-3-Hydroxy-L-proline; N-Succinyl-L-glutamate; N-Succinyl-L-glutamate 5-semialdehyde; N(omega)-Hydroxyarginine; N4-Acetylaminobutanal; L-4-Hydroxyglutamate semialdehyde; L-Arginine phosphate; (4R)-4-Hydroxy-2-oxoglutarate; L-erythro-4-Hydroxyglutamate; Feruloylputrescine; gamma-L-Glutamylputrescine; gamma-Glutamyl-gamma-aminobutyraldehyde; 4-(L-gamma-Glutamylamino)butanoate; Carboxyspermidine; Carboxynorspermidine; p-Coumaroylputrescine; cis-3-Hydroxy-L-proline; N1-(3-Aminopropyl)agmatine; N1-[(S)-3-amino-3-carboxypropyl]agmatine

## Modules complete in this genome
* Proline biosynthesis, glutamate => proline (M00015)
* Proline degradation, proline => glutamate (M00970)

## Related pathways
* Citrate cycle (TCA cycle); Arginine biosynthesis; Alanine, aspartate and glutamate metabolism; Glycine, serine and threonine metabolism; Cysteine and methionine metabolism; Lysine degradation; beta-Alanine metabolism; D-Amino acid metabolism; Glutathione metabolism; Glyoxylate and dicarboxylate metabolism; Butanoate metabolism; Pantothenate and CoA biosynthesis
